Lipid metabolism > sphingolipid biosynthesis > ceramide synthase (LOH)
Acer truncatum, MapMan bin assignment (PLAZA 5.0)

Identifier: 5.4.6
Parent bin: Lipid metabolism > sphingolipid biosynthesis

Genes assigned to this bin (3):
- Atru.chr9.682
- Atru.chr5.2700
- Atru.chr11.1517
